# Protein modification > targeting peptide maturation > mitochondrion > IMP inner mitochondrial membrane signal peptidase heterodimer > component IMP1

Organism: Avicennia marina
Source: MapMan bin assignment (PLAZA 5.0)

Genes assigned to this bin (2):
- MSTRG.14995
- MSTRG.7471

Identifier: 18.11.2.1.1
Parent bin: Protein modification > targeting peptide maturation > mitochondrion > IMP inner mitochondrial membrane signal peptidase heterodimer
